Organism: Brassica rapa
Source: MapMan bin assignment (PLAZA 5.0)

Genes assigned to this bin (2):
- BraA02t04889Z
- BraA10t45012Z

MapMan bin: Cytoskeleton organisation > microtubular network > microtubule Tubulin heterodimer formation > gamma-Tubulin Ring Complex (gamma-TuRC) > component GCP3
Identifier: 20.1.2.1.3
Parent bin: Cytoskeleton organisation > microtubular network > microtubule Tubulin heterodimer formation > gamma-Tubulin Ring Complex (gamma-TuRC)
